EMBL GEMs Desulfovibrio inopinatus DSM 10711: genome-scale metabolic model of Desulfovibrio inopinatus DSM 10711
Built automatically with CarveMe from the RefSeq genome (Machado et al. 2018, PMID 30192979).

The model has 1563 reactions, 1126 metabolites and 879 genes. Metabolites by compartment: cytosol 786, periplasm 183, extracellular space 157.
The model file names no subsystems; reactions are grouped by the subsystem or pathway that their identifiers have in BiGG, VMH, KEGG or MetaCyc, so a group may be only a fragment of its pathway.

Subsystems (reactions, genes):
- Exchange and demand reactions: 158, 0
- Cofactor and Prosthetic Group Biosynthesis: 120, 97
- Cell Envelope Biosynthesis: 112, 50
- Glycerophospholipid metabolism: 108, 17
- Transport, Inner Membrane: 105, 81
- Nucleotide Salvage Pathway: 93, 60
- Transport: 71, 89
- Alternate Carbon Metabolism: 65, 71
- Transport, Outer Membrane Porin: 62, 5
- Lipopolysaccharide Biosynthesis / Recycling: 56, 22
- Membrane Lipid Metabolism: 35, 9
- Transport, extracellular: 34, 22
- Inorganic Ion Transport and Metabolism: 31, 35
- Arginine and proline metabolism: 28, 29
- Reactions with no subsystem: 24, 23
- Glycolysis / Gluconeogenesis: 23, 37
- Tyrosine, Tryptophan, and Phenylalanine Metabolism: 22, 31
- Purine and Pyrimidine Biosynthesis: 21, 21
- Oxidative Phosphorylation: 19, 33
- Transport, Outer Membrane: 18, 11
- Methionine Metabolism: 18, 12
- Valine, leucine, and isoleucine metabolism: 16, 21
- Murein Recycling: 15, 17
- Threonine and Lysine Metabolism: 13, 11
- Pentose phosphate pathway: 12, 11
- Amino Acid Metabolism: 11, 10
- Histidine metabolism: 11, 11
- Vitamins and Cofactor Biosynthesis: 11, 9
- Amino acids and related molecules: 11, 8
- Murein Biosynthesis: 11, 6
- PHAs Metabolism: 10, 1
- Folate Metabolism: 10, 9
- Cysteine Metabolism: 9, 19
- Pyruvate metabolism: 8, 11
- Nitrogen metabolism: 8, 7
- 4 hydroxyphenylacetate catabolism: 7, 2
- Citric Acid Cycle: 7, 7
- Alanine and Aspartate Metabolism: 7, 14
- NAD Metabolism: 7, 4
- Nucleotides and nucleic acids: 6, 1
- Butanoate metabolism: 6, 6
- Lysine metabolism: 6, 4
- Fatty Acid Metabolism: 6, 0
- Glycine and Serine Metabolism: 6, 8
- Energy Metabolism: 5, 10
- Glutamate metabolism: 5, 11
- Anaplerotic Reactions: 5, 6
- Aromatic Compounds Degradation, B Ketoadipate pathway: 4, 1
- Nucleotides: 4, 3
- Methylglyoxal Metabolism: 4, 5
- Carbohydrates and related molecules: 4, 2
- Central Metabolism: 4, 7
- Riboflavin metabolism: 3, 2
- Nucleotide Metabolism: 3, 3
- Glycine, serine and threonine metabolism: 3, 3
- Membrane bioenergetics: 3, 2
- Pyrimidine metabolism: 3, 3
- Fatty acid activation: 3, 3
- Fructose and mannose metabolism: 3, 3
- TCA cycle: 3, 6
- Glycine, serine, alanine, and threonine metabolism: 3, 4
- Pentose and glucuronate interconversions: 3, 2
- Purine synthesis: 2, 1
- Tryptophan metabolism: 2, 4
- Sulfur metabolism: 2, 2
- Other Amino Acid Metabolism: 2, 3
- Wood Ljungadhl Pathway: 2, 3
- Folate biosynthesis: 2, 1
- Pyrimidine catabolism: 2, 2
- Phosphate and sulfur: 2, 1
- Putative Transporters: 2, 2
- Glyoxylate Metabolism: 2, 2
- Glyoxylate and dicarboxylate metabolism: 2, 2
- Mannitol Metabolism: 2, 1
- Biomass and maintenance functions: 2, 3
- Gluconeogenesis: 2, 0
- Glycogen and sucrose metabolism: 2, 2
- Carbohydrate Metabolism: 1, 1
- Propanoate metabolism: 1, 2
- Alternate Carbon, Butanediol Metabolism: 1, 4
- Pyruvate Met: 1, 1
- Thiamine metabolism: 1, 1
- IMP Biosynthesis: 1, 1
- Glycerolipid metabolism: 1, 1
- Ubiquinone Biosynthesis: 1, 1
- Other function: 1, 1
- Alternate Carbon and Nitrogen source, Amines and Polyamines Metabolism: 1, 1
- Purine metabolism: 1, 0
- UTP/CTP de novo Synthesis: 1, 0
- Fatty Acid Degradation: 1, 3
- Methane metabolism: 1, 2
- One carbon pool by folate: 1, 1
- Tyrosine metabolism: 1, 1
- Channel-type facilitator: 1, 2
- Anaplerotic Pathway: 1, 3
- Starch and sucrose metabolism: 1, 1
- Inositol phosphate metabolism: 1, 1
- Inositol Metabolism: 1, 0
- Other: 1, 0
- Arabinogalactan biosynthesis: 1, 1
- Secondary transporters: 1, 0
- Alanine, aspartate and glutamate metabolism: 1, 1
- Oxidoreduction of electron transfer metabolites: 1, 1
- SUCC transport: 1, 1
- Photosynthesis: 1, 0
- Lipopolysaccharide biosynthesis: 1, 1
- Cofactor and Prosthetic Group Metabolism: 1, 3
- ATP-driven transport: 1, 5

Biomass reaction Biomass reaction: 0.000215957 10-Formyltetrahydrofolate + 0.497466 L-Alanine + 0.000215957 S-Adenosyl-L-methionine + 0.286451 L-Arginine + 0.233442 L-Asparagine + 0.233442 L-Aspartate + 52.4155 ATP + 0.00504062 Calcium + 0.00504062 Chloride + 0.000557809 Coenzyme A + 9.68419e-05 Co2+ + 0.129292 CTP + 0.000686609 Cu2+ + 0.0886878 L-Cysteine + 0.0253397 DATP + 0.0261638 DCTP + 0.0261638 DGTP + 0.0253397 DTTP + 0.000215957 Flavin adenine dinucleotide oxidized + 0.00650293 Fe2+ + 0.00756142 Fe3+ + 0.254849 L-Glutamine + 0.254849 L-Glutamate + 0.59329 Glycine + 0.208303 GTP + 47.0666 H2O + 0.0917461 L-Histidine + 0.281354 L-Isoleucine + 0.189029 Potassium + 0.436303 L-Leucine + 0.332324 L-Lysine + 0.148832 L-Methionine + 0.00840103 Magnesium + 0.000215957 5,10-Methylenetetrahydrofolate + 0.000669178 Mn2+ + 9.68419e-05 Menaquinol 8 + 0.00177318 Nicotinamide adenine dinucleotide + 0.000432883 Nicotinamide adenine dinucleotide phosphate + 0.179414 L-Phenylalanine + 0.214074 L-Proline + 0.000215957 Pyridoxal 5'-phosphate + 0.000215957 Riboflavin + 0.208977 L-Serine + 0.004201 Sulfate + 0.000215957 5,6,7,8-Tetrahydrofolate + 0.000215957 Thiamine diphosphate + 0.245675 L-Threonine + 0.0550478 L-Tryptophan + 0.133541 L-Tyrosine + 0.0968419 Undecaprenyl-diphospho-N-acetylmuramoyl-(N-acetylglucosamine)-L-ala-D-glu-meso-2,6-diaminopimeloyl-D-ala-D-ala + 0.139553 UTP + 0.409798 L-Valine + 0.000330231 Zinc => 52.2462 ADP + 52.2462 H+ + 52.242 Phosphate + 0.749462 Diphosphate